MapMan bin: Protein homeostasis > ubiquitin-proteasome system > 26S proteasome > 19S regulatory particle > non-ATPase components
Species: Salvia bowleyana
Database: MapMan bin assignment (PLAZA 5.0)
Identifier: 19.2.5.2.2
Parent bin: Protein homeostasis > ubiquitin-proteasome system > 26S proteasome > 19S regulatory particle
Child terms with annotated genes: Protein homeostasis > ubiquitin-proteasome system > 26S proteasome > 19S regulatory particle > non-ATPase components > regulatory component RPN1 (1); Protein homeostasis > ubiquitin-proteasome system > 26S proteasome > 19S regulatory particle > non-ATPase components > regulatory component RPN11 (3); Protein homeostasis > ubiquitin-proteasome system > 26S proteasome > 19S regulatory particle > non-ATPase components > regulatory component RPN12 (1); Protein homeostasis > ubiquitin-proteasome system > 26S proteasome > 19S regulatory particle > non-ATPase components > regulatory component RPN13 (1); Protein homeostasis > ubiquitin-proteasome system > 26S proteasome > 19S regulatory particle > non-ATPase components > regulatory component RPN2 (2); Protein homeostasis > ubiquitin-proteasome system > 26S proteasome > 19S regulatory particle > non-ATPase components > regulatory component RPN3 (1); Protein homeostasis > ubiquitin-proteasome system > 26S proteasome > 19S regulatory particle > non-ATPase components > regulatory component RPN5 (2); Protein homeostasis > ubiquitin-proteasome system > 26S proteasome > 19S regulatory particle > non-ATPase components > regulatory component RPN6 (8); Protein homeostasis > ubiquitin-proteasome system > 26S proteasome > 19S regulatory particle > non-ATPase components > regulatory component RPN7 (1); Protein homeostasis > ubiquitin-proteasome system > 26S proteasome > 19S regulatory particle > non-ATPase components > regulatory component RPN8 (2); Protein homeostasis > ubiquitin-proteasome system > 26S proteasome > 19S regulatory particle > non-ATPase components > regulatory component RPN9 (1); Protein homeostasis > ubiquitin-proteasome system > 26S proteasome > 19S regulatory particle > non-ATPase components > regulatory component RPN10 (1)

Protein homeostasis > ubiquitin-proteasome system > 26S proteasome > 19S regulatory particle > non-ATPase components > regulatory component RPN1 (1):
SalBow7G1304

Protein homeostasis > ubiquitin-proteasome system > 26S proteasome > 19S regulatory particle > non-ATPase components > regulatory component RPN11 (3):
- SalBow7G0126
- SalBow8G0552
- SalBow8G5288

Protein homeostasis > ubiquitin-proteasome system > 26S proteasome > 19S regulatory particle > non-ATPase components > regulatory component RPN12 (1):
- SalBow8G5190

Protein homeostasis > ubiquitin-proteasome system > 26S proteasome > 19S regulatory particle > non-ATPase components > regulatory component RPN13 (1):
- SalBow5G4362

Protein homeostasis > ubiquitin-proteasome system > 26S proteasome > 19S regulatory particle > non-ATPase components > regulatory component RPN2 (2):
SalBow3G0794, SalBow8G2557

Protein homeostasis > ubiquitin-proteasome system > 26S proteasome > 19S regulatory particle > non-ATPase components > regulatory component RPN3 (1):
- SalBow1G6245

Protein homeostasis > ubiquitin-proteasome system > 26S proteasome > 19S regulatory particle > non-ATPase components > regulatory component RPN5 (2):
- SalBow5G0567
- SalBow6G6156

Protein homeostasis > ubiquitin-proteasome system > 26S proteasome > 19S regulatory particle > non-ATPase components > regulatory component RPN6 (8):
SalBow1G3689, SalBow1G6307, SalBow1G3548, SalBow1G2878, SalBow1G1663, SalBow1G6727, SalBow1G0946, SalBow8G3215

Protein homeostasis > ubiquitin-proteasome system > 26S proteasome > 19S regulatory particle > non-ATPase components > regulatory component RPN7 (1):
- SalBow5G2462

Protein homeostasis > ubiquitin-proteasome system > 26S proteasome > 19S regulatory particle > non-ATPase components > regulatory component RPN8 (2):
SalBow6G5012 SalBow6G1715

Protein homeostasis > ubiquitin-proteasome system > 26S proteasome > 19S regulatory particle > non-ATPase components > regulatory component RPN9 (1):
SalBow8G0471

Protein homeostasis > ubiquitin-proteasome system > 26S proteasome > 19S regulatory particle > non-ATPase components > regulatory component RPN10 (1):
SalBow3G4338
